One subsystem of 9749 (GEMsforTrophicLevels), a genome-scale metabolic model of Delphinapterus leucas: 39 reactions and 39 genes.

1. HMR_3822, EC 1.5.1.12
   1-pyrroline-5-carboxylate + 2 H2O + NAD+ → glutamate + H+ + NADH  (mitochondria)
   Genes: ALDH4A1

2. HMR_3802, EC 1.4.1.3
   AKG + 2 H+ + NADH + NH3 ⇌ glutamate + H2O + NAD+  (mitochondria)
   Genes: ENSDLEG00000002292
   Evidence: PMID 11254391, 3377777

3. HMR_3804, EC 1.4.1.3
   AKG + 2 H+ + NADPH + NH3 ⇌ glutamate + H2O + NADP+  (mitochondria)
   Genes: ENSDLEG00000002292
   Evidence: PMID 11254391, 3377777

4. HMR_3827, EC 2.6.1.1
   AKG + aspartate ⇌ glutamate + OAA  (mitochondria)
   Genes: GOT2
   Evidence: PMID 3207426, 7499788, 7719646

5. HMR_4109, EC 2.6.1.2
   AKG + alanine ⇌ glutamate + pyruvate  (mitochondria)
   Genes: GPT2
   Evidence: PMID 15663181, 2088925, 454616

6. HMR_4693, EC 2.6.1.19
   4-aminobutyrate + AKG ⇌ glutamate + succinate semialdehyde  (mitochondria)
   Genes: ABAT

7. HMR_4285, EC 1.2.1.24, 1.2.1.16
   H2O + NAD+ + succinate semialdehyde → 2 H+ + NADH + succinate  (mitochondria)
   Genes: ALDH5A1 or KIAA0319
   Evidence: PMID 3190233, 656447, 7616245, 7814412

8. Formation of 4-Hydroxy-Butyrate, EC 2.3.1.9
   H+ + NADH + succinate semialdehyde → NAD+ + 4-Hydroxy-Butyrate  (mitochondria)
   Evidence: PMID 9553943, 3126356

9. HMR_4197, EC 2.6.1.15, 2.6.1.63
   glutamine + pyruvate → 2-oxoglutaramate + alanine  (mitochondria)
   Genes: KYAT3 or LOC111171140
   Evidence: PMID 12850267, 1296212, 3003500, 4762917, 4797019, 4822504, 5059882

10. HMR_4115, EC 3.5.1.3
   2-oxoglutaramate + H2O → AKG + H+ + NH3  (mitochondria)
   Genes: NIT2
   Evidence: PMID 3003502, 319948, 4436326, 5114531, 894284

11. HMR_3865, EC 2.6.1.1, 2.6.1.7
   3-sulfinoalanine + AKG + H+ → 3-sulfinylpyruvic acid + glutamate  (mitochondria)
   Genes: GOT2

12. HMR_6780, EC 2.6.1.5, 2.6.1.57, 2.6.1.1
   AKG + tyrosine → 4-hydroxyphenylpyruvate + glutamate  (mitochondria)
   Genes: TAT or GOT2

13. HMR_3870, EC 1.8.1.7
   GSSG + H+ + NADPH → 2 GSH + NADP+  (mitochondria)
   Genes: GSR
   Evidence: PMID 10708558, 10781871, 1154381, 12821209, 237922, 3003504, 31912, 4380255, 6170346, 8981046, 9621574

14. HMR_3873, EC 6.3.4.16
   2 ATP + CO2 + H2O + NH3 → 2 ADP + carbamoyl-phosphate + 2 H+ + Pi  (mitochondria)
   Genes: CPS1
   Evidence: PMID 15897806, 175068, 2893372, 3886433, 4347313, 7248316

15. HMR_8654, EC 6.3.4.16
   2 ATP + HCO3- + NH3 → 2 ADP + carbamoyl-phosphate + H+ + Pi  (mitochondria)
   Genes: CPS1

16. HMR_3892, EC 3.5.1.2, 3.5.1.38
   glutamine + H2O → glutamate + H+ + NH3  (mitochondria)
   Genes: GLS
   Evidence: PMID 11015561, 11130979, 17267261, 6704422

17. HMR_4118, EC 1.8.1.7
   GSSG + H+ + NADPH → 2 GSH + NADP+  (cytosol)
   Genes: GSR
   Evidence: PMID 10708558, 10781871, 1154381, 12821209, 237922, 3003504, 31912, 4380255, 6170346, 8981046, 9621574

18. HMR_6972, EC 2.3.2.4
   5-oxoproline + GSH ⇌ gamma-glutamylglutathione  (cytosol)
   Genes: GGCT or GGACT
   Evidence: PMID 2570694, 6150932

19. HMR_6968, EC 2.3.1.1
   CoA + H+ + N-acetyl-L-asparagine ⇌ acetyl-CoA + asparagine  (mitochondria)
   Genes: NAGS
   Evidence: PMID 12594532, 12459178

20. HMR_8626
   acetyl-CoA + aspartate → CoA + H+ + N-acetyl-L-aspartate  (mitochondria)
   Genes: ASPNAT

21. HMR_3862, EC 3.4.19.5
   asparagine + H2O → aspartate + H+ + NH3  (mitochondria)
   Genes: ASRGL1 or ASPG

22. HMR_6969, EC 3.5.1.15
   H2O + N-acetyl-L-asparagine ⇌ acetate + asparagine  (cytosol)
   Genes: ASPA
   Evidence: PMID 10837925, 8252036

23. HMR_4172, EC 3.5.1.1, 3.5.1.38
   asparagine + H2O → aspartate + H+ + NH3  (cytosol)
   Genes: ASRGL1 or ASPG
   Evidence: PMID 4311065, 4894450

24. HMR_3811, EC 6.3.4.5
   aspartate + ATP + citrulline → AMP + argininosuccinate + H+ + PPi  (cytosol)
   Genes: ASS1
   Evidence: PMID 12055339, 518841, 6194510, 650761, 652976, 7776957

25. HMR_3813, EC 4.3.2.1
   arginine + fumarate ⇌ argininosuccinate  (cytosol)
   Genes: CRCP or ASL
   Evidence: PMID 11092456, 12055339

26. HMR_3829, EC 2.6.1.1
   AKG + aspartate ⇌ glutamate + OAA  (cytosol)
   Genes: GOT1L1 or GOT1
   Evidence: PMID 3207426, 7499788, 7719646

27. HMR_3890, EC 6.3.1.2
   ATP + glutamate + NH3 → ADP + glutamine + Pi  (cytosol)
   Genes: LGSN or GLUL
   Evidence: PMID 11080211, 1356223, 14583610, 16213501, 7595668, 8838581, 9053810

28. HMR_9802, EC 3.5.1.2, 3.5.1.38
   glutamine + H2O → glutamate + H+ + NH3  (cytosol)
   Genes: GLS2
   Evidence: PMID 11015561, 11130979, 17267261, 6704422

29. HMR_3899, EC 2.6.1.2
   AKG + alanine ⇌ glutamate + pyruvate  (cytosol)
   Genes: GPT
   Evidence: PMID 15663181, 2088925, 454616

30. HMR_4690, EC 4.1.1.15
   glutamate + H+ → 4-aminobutyrate + CO2  (cytosol)
   Genes: GAD2 or GAD1

31. HMR_6970, EC 2.6.1.2
   (S)-2-aminobutanoate + AKG ⇌ 2-oxobutyrate + glutamate  (cytosol)
   Genes: GPT
   Evidence: PMID 6820415

32. HMR_4196, EC 2.6.1.15, 2.6.1.63
   glutamine + pyruvate → 2-oxoglutaramate + alanine  (cytosol)
   Genes: KYAT1
   Evidence: PMID 12850267, 1296212, 3003500, 4762917, 4797019, 4822504, 5059882

33. HMR_4114, EC 3.5.1.3
   2-oxoglutaramate + H2O → AKG + H+ + NH3  (cytosol)
   Genes: NIT2
   Evidence: PMID 3003502, 319948, 4436326, 5114531, 894284

34. HMR_7642
   D-alanine ⇌ alanine  (cytosol)
   Genes: ENSDLEG00000003499 or PLPBP or ENSDLEG00000006669

35. HMR_3903, EC 6.3.5.4
   aspartate + ATP + glutamine + H2O → AMP + asparagine + glutamate + H+ + PPi  (cytosol)
   Genes: ASNS
   Evidence: PMID 4216348

36. HMR_3831, EC 4.3.1.1
   aspartate → fumarate + H+ + NH3  (cytosol)
   Genes: FH

37. HMR_6971, EC 2.3.2.4
   (S)-2-aminobutanoate + 5-oxoproline ⇌ gamma-L-glutamyl-L-alpha-aminobutyrate  (cytosol)
   Genes: GGCT or GGACT
   Evidence: PMID 2570694, 6150932

38. HMR_7641, EC 1.4.3.1
   D-aspartate + H2O + O2 → H+ + H2O2 + NH3 + OAA  (peroxisome)
   Genes: DDO

39. HMR_8628, EC 3.5.1.15
   H2O + N-acetyl-L-aspartate → acetate + aspartate  (cytosol)
   Genes: ASPA

Subsystem: Alanine, aspartate and glutamate metabolism